Pectin degradation in Chryseobacterium rhizoplanae

Class: Glycan metabolism. Proteins placed by automatic annotation (unreviewed entries).

Sub-pathway: 2-dehydro-3-deoxy-D-gluconate from pectin
Step 1 of 5: pectinesterase (EC 3.1.1.11). Genes: SAMN06265171_101595 (A0A521B095), SAMN06265171_101603 (A0A521B1D7)
  [(1->4)-alpha-D-galacturonosyl methyl ester](n) + n H2O = [(1->4)-alpha-D-galacturonosyl](n) + n methanol + n H(+) [RHEA:22380]
Step 4 of 5: 5-dehydro-4-deoxy-D-glucuronate isomerase (EC 5.3.1.17). Genes: kduI (SAMN06265171_101607, A0A521B0M6)
  5-dehydro-4-deoxy-D-glucuronate = 3-deoxy-D-glycero-2,5-hexodiulosonate [RHEA:23896]
